Organism: Populus trichocarpa
Source: MapMan bin assignment (PLAZA 5.0)

Ubiquitin-fold (2):
- LOC112326971 (ubiquitin-like protein ATG12)
- LOC7478107 (ubiquitin-like protein ATG12)

Regulatory factor (1):
- LOC18106547 (autophagy protein 5)

Regulatory factor (1):
- LOC7463073 (autophagy-related protein 16)

MapMan bin: Protein homeostasis > autophagy > phagophore expansion > ATG12-ATG5-ATG16 conjugation system
Identifier: 19.3.3.3
Parent bin: Protein homeostasis > autophagy > phagophore expansion
Child terms with annotated genes: Protein homeostasis > autophagy > phagophore expansion > ATG12-ATG5-ATG16 conjugation system > ubiquitin-fold protein (ATG12) (2); Protein homeostasis > autophagy > phagophore expansion > ATG12-ATG5-ATG16 conjugation system > regulatory factor (ATG5) (1); Protein homeostasis > autophagy > phagophore expansion > ATG12-ATG5-ATG16 conjugation system > regulatory factor (ATG16) (1)
